# SLC24A5
Organism: Homo sapiens
Evidence: text mining, prediction, high-throughput screens or automatic expansion of pathway diagrams; not curated as such by hand
Identifier: Q71RS6
Protein name: Sodium/potassium/calcium exchanger 5

Text-mined or predicted regulation:
- Transcription factors without a cited paper, each regulates transcription of SLC24A5: CTCF, E2F1, FOXA1, GATA3, HNF4A, MITF, PRDM14, SOX2, STAT1 [PAZAR, DoRothEA confidence D]